# Solute transport > carrier-mediated transport > DMT superfamily > NST-TPT group > nucleotide sugar transporter (UTR1/5)

Organism: Pisum sativum
Source: MapMan bin assignment (PLAZA 5.0)

Genes assigned to this bin (5):
Psat2g121920, Psat3g112400, Psat4g142720, Psat4g142800, Psat5g282440

Identifier: 24.2.1.1.5
Parent bin: Solute transport > carrier-mediated transport > DMT superfamily > NST-TPT group
